# evm.TU.supercontig_66.19 targets (part 3 of 5)

Organism: Carica papaya
Source: PlantRegMap
Method: promoter scan with the factor's binding motif, no further support

Genes with the motif in their promoter, continued:
evm.TU.supercontig_200.29, evm.TU.supercontig_200.3, evm.TU.supercontig_200.32, evm.TU.supercontig_200.36, evm.TU.supercontig_201.11, evm.TU.supercontig_201.12, evm.TU.supercontig_201.2, evm.TU.supercontig_201.7, evm.TU.supercontig_201.8, evm.TU.supercontig_202.19, evm.TU.supercontig_202.4, evm.TU.supercontig_202.5, evm.TU.supercontig_203.2, evm.TU.supercontig_203.3, evm.TU.supercontig_2033.1, evm.TU.supercontig_204.2, evm.TU.supercontig_2044.1, evm.TU.supercontig_2048.1, evm.TU.supercontig_205.12, evm.TU.supercontig_205.14, evm.TU.supercontig_205.17, evm.TU.supercontig_205.18, evm.TU.supercontig_205.21, evm.TU.supercontig_205.22, evm.TU.supercontig_205.23,
evm.TU.supercontig_205.25, evm.TU.supercontig_205.26, evm.TU.supercontig_205.33, evm.TU.supercontig_205.36, evm.TU.supercontig_205.7, evm.TU.supercontig_2050.1, evm.TU.supercontig_2059.2, evm.TU.supercontig_2066.1, evm.TU.supercontig_207.14, evm.TU.supercontig_207.15, evm.TU.supercontig_207.19, evm.TU.supercontig_207.3, evm.TU.supercontig_2070.1, evm.TU.supercontig_208.1, evm.TU.supercontig_209.11, evm.TU.supercontig_209.17, evm.TU.supercontig_209.23, evm.TU.supercontig_209.24, evm.TU.supercontig_209.27, evm.TU.supercontig_209.28, evm.TU.supercontig_209.34, evm.TU.supercontig_209.38, evm.TU.supercontig_2092.1, evm.TU.supercontig_2093.1, evm.TU.supercontig_21.100,
evm.TU.supercontig_21.104, evm.TU.supercontig_21.107, evm.TU.supercontig_21.112, evm.TU.supercontig_21.116, evm.TU.supercontig_21.126, evm.TU.supercontig_21.133, evm.TU.supercontig_21.137, evm.TU.supercontig_21.138, evm.TU.supercontig_21.139, evm.TU.supercontig_21.151, evm.TU.supercontig_21.152, evm.TU.supercontig_21.16, evm.TU.supercontig_21.162, evm.TU.supercontig_21.164, evm.TU.supercontig_21.167, evm.TU.supercontig_21.171, evm.TU.supercontig_21.174, evm.TU.supercontig_21.178, evm.TU.supercontig_21.182, evm.TU.supercontig_21.193, evm.TU.supercontig_21.2, evm.TU.supercontig_21.201, evm.TU.supercontig_21.202, evm.TU.supercontig_21.204, evm.TU.supercontig_21.205,
evm.TU.supercontig_21.212, evm.TU.supercontig_21.214, evm.TU.supercontig_21.219, evm.TU.supercontig_21.22, evm.TU.supercontig_21.220, evm.TU.supercontig_21.227, evm.TU.supercontig_21.229, evm.TU.supercontig_21.236, evm.TU.supercontig_21.239, evm.TU.supercontig_21.240, evm.TU.supercontig_21.241, evm.TU.supercontig_21.246, evm.TU.supercontig_21.26, evm.TU.supercontig_21.28, evm.TU.supercontig_21.30, evm.TU.supercontig_21.31, evm.TU.supercontig_21.39, evm.TU.supercontig_21.50, evm.TU.supercontig_21.55, evm.TU.supercontig_21.57, evm.TU.supercontig_21.65, evm.TU.supercontig_21.67, evm.TU.supercontig_21.68, evm.TU.supercontig_21.7, evm.TU.supercontig_21.89,
evm.TU.supercontig_210.12, evm.TU.supercontig_210.17, evm.TU.supercontig_210.3, evm.TU.supercontig_210.8, evm.TU.supercontig_211.1, evm.TU.supercontig_211.16, evm.TU.supercontig_211.31, evm.TU.supercontig_211.4, evm.TU.supercontig_211.6, evm.TU.supercontig_211.7, evm.TU.supercontig_211.8, evm.TU.supercontig_212.11, evm.TU.supercontig_212.4, evm.TU.supercontig_212.5, evm.TU.supercontig_212.6, evm.TU.supercontig_212.7, evm.TU.supercontig_213.3, evm.TU.supercontig_213.5, evm.TU.supercontig_213.6, evm.TU.supercontig_214.17, evm.TU.supercontig_214.4, evm.TU.supercontig_214.5, evm.TU.supercontig_2147.2, evm.TU.supercontig_215.12, evm.TU.supercontig_215.3,
evm.TU.supercontig_2150.1, evm.TU.supercontig_2150.3, evm.TU.supercontig_216.14, evm.TU.supercontig_216.15, evm.TU.supercontig_216.21, evm.TU.supercontig_216.25, evm.TU.supercontig_217.10, evm.TU.supercontig_217.13, evm.TU.supercontig_217.14, evm.TU.supercontig_217.18, evm.TU.supercontig_217.20, evm.TU.supercontig_218.1, evm.TU.supercontig_2180.2, evm.TU.supercontig_22.12, evm.TU.supercontig_22.30, evm.TU.supercontig_22.44, evm.TU.supercontig_22.47, evm.TU.supercontig_22.50, evm.TU.supercontig_22.52, evm.TU.supercontig_22.53, evm.TU.supercontig_22.61, evm.TU.supercontig_22.70, evm.TU.supercontig_22.82, evm.TU.supercontig_22.9, evm.TU.supercontig_220.2,
evm.TU.supercontig_2204.1, evm.TU.supercontig_221.1, evm.TU.supercontig_221.15, evm.TU.supercontig_221.17, evm.TU.supercontig_221.2, evm.TU.supercontig_221.4, evm.TU.supercontig_2215.3, evm.TU.supercontig_2219.1, evm.TU.supercontig_222.18, evm.TU.supercontig_222.24, evm.TU.supercontig_222.7, evm.TU.supercontig_223.12, evm.TU.supercontig_223.15, evm.TU.supercontig_223.19, evm.TU.supercontig_223.21, evm.TU.supercontig_2231.1, evm.TU.supercontig_224.8, evm.TU.supercontig_225.10, evm.TU.supercontig_225.2, evm.TU.supercontig_225.5, evm.TU.supercontig_2259.1, evm.TU.supercontig_227.4, evm.TU.supercontig_228.1, evm.TU.supercontig_228.19, evm.TU.supercontig_228.21,
evm.TU.supercontig_228.27, evm.TU.supercontig_228.5, evm.TU.supercontig_2283.3, evm.TU.supercontig_229.13, evm.TU.supercontig_229.16, evm.TU.supercontig_229.4, evm.TU.supercontig_2298.2, evm.TU.supercontig_2298.3, evm.TU.supercontig_23.101, evm.TU.supercontig_23.104, evm.TU.supercontig_23.107, evm.TU.supercontig_23.111, evm.TU.supercontig_23.112, evm.TU.supercontig_23.116, evm.TU.supercontig_23.120, evm.TU.supercontig_23.121, evm.TU.supercontig_23.122, evm.TU.supercontig_23.137, evm.TU.supercontig_23.140, evm.TU.supercontig_23.145, evm.TU.supercontig_23.146, evm.TU.supercontig_23.150, evm.TU.supercontig_23.151, evm.TU.supercontig_23.152, evm.TU.supercontig_23.155,
evm.TU.supercontig_23.158, evm.TU.supercontig_23.162, evm.TU.supercontig_23.166, evm.TU.supercontig_23.169, evm.TU.supercontig_23.170, evm.TU.supercontig_23.171, evm.TU.supercontig_23.19, evm.TU.supercontig_23.20, evm.TU.supercontig_23.24, evm.TU.supercontig_23.35, evm.TU.supercontig_23.38, evm.TU.supercontig_23.41, evm.TU.supercontig_23.5, evm.TU.supercontig_23.52, evm.TU.supercontig_23.58, evm.TU.supercontig_23.61, evm.TU.supercontig_23.66, evm.TU.supercontig_23.68, evm.TU.supercontig_23.79, evm.TU.supercontig_23.81, evm.TU.supercontig_23.91, evm.TU.supercontig_23.94, evm.TU.supercontig_23.97, evm.TU.supercontig_230.1, evm.TU.supercontig_230.2,
evm.TU.supercontig_230.4, evm.TU.supercontig_231.8, evm.TU.supercontig_232.10, evm.TU.supercontig_232.9, evm.TU.supercontig_2329.1, evm.TU.supercontig_233.11, evm.TU.supercontig_233.22, evm.TU.supercontig_233.23, evm.TU.supercontig_233.26, evm.TU.supercontig_233.5, evm.TU.supercontig_233.8, evm.TU.supercontig_234.2, evm.TU.supercontig_235.10, evm.TU.supercontig_235.12, evm.TU.supercontig_235.4, evm.TU.supercontig_2355.1, evm.TU.supercontig_2373.1, evm.TU.supercontig_238.5, evm.TU.supercontig_2382.1, evm.TU.supercontig_239.1, evm.TU.supercontig_239.2, evm.TU.supercontig_2396.1, evm.TU.supercontig_24.16, evm.TU.supercontig_24.17, evm.TU.supercontig_24.28,
evm.TU.supercontig_24.42, evm.TU.supercontig_24.45, evm.TU.supercontig_24.70, evm.TU.supercontig_24.8, evm.TU.supercontig_24.81, evm.TU.supercontig_24.86, evm.TU.supercontig_24.90, evm.TU.supercontig_240.2, evm.TU.supercontig_2404.1, evm.TU.supercontig_243.1, evm.TU.supercontig_243.2, evm.TU.supercontig_244.12, evm.TU.supercontig_244.2, evm.TU.supercontig_244.7, evm.TU.supercontig_2443.1, evm.TU.supercontig_245.1, evm.TU.supercontig_245.12, evm.TU.supercontig_245.13, evm.TU.supercontig_245.14, evm.TU.supercontig_245.17, evm.TU.supercontig_245.8, evm.TU.supercontig_2452.1, evm.TU.supercontig_2454.1, evm.TU.supercontig_246.13, evm.TU.supercontig_246.14,
evm.TU.supercontig_246.2, evm.TU.supercontig_246.3, evm.TU.supercontig_246.6, evm.TU.supercontig_2461.1, evm.TU.supercontig_2466.1, evm.TU.supercontig_247.1, evm.TU.supercontig_247.5, evm.TU.supercontig_2472.1, evm.TU.supercontig_248.7, evm.TU.supercontig_2485.2, evm.TU.supercontig_249.11, evm.TU.supercontig_249.15, evm.TU.supercontig_249.7, evm.TU.supercontig_249.9, evm.TU.supercontig_25.111, evm.TU.supercontig_25.112, evm.TU.supercontig_25.114, evm.TU.supercontig_25.116, evm.TU.supercontig_25.121, evm.TU.supercontig_25.125, evm.TU.supercontig_25.126, evm.TU.supercontig_25.128, evm.TU.supercontig_25.133, evm.TU.supercontig_25.14, evm.TU.supercontig_25.149,
evm.TU.supercontig_25.152, evm.TU.supercontig_25.158, evm.TU.supercontig_25.159, evm.TU.supercontig_25.160, evm.TU.supercontig_25.168, evm.TU.supercontig_25.178, evm.TU.supercontig_25.182, evm.TU.supercontig_25.183, evm.TU.supercontig_25.185, evm.TU.supercontig_25.187, evm.TU.supercontig_25.189, evm.TU.supercontig_25.193, evm.TU.supercontig_25.2, evm.TU.supercontig_25.200, evm.TU.supercontig_25.201, evm.TU.supercontig_25.203, evm.TU.supercontig_25.21, evm.TU.supercontig_25.28, evm.TU.supercontig_25.32, evm.TU.supercontig_25.33, evm.TU.supercontig_25.34, evm.TU.supercontig_25.56, evm.TU.supercontig_25.57, evm.TU.supercontig_25.59, evm.TU.supercontig_25.63,
evm.TU.supercontig_25.64, evm.TU.supercontig_25.70, evm.TU.supercontig_25.78, evm.TU.supercontig_25.79, evm.TU.supercontig_25.90, evm.TU.supercontig_25.91, evm.TU.supercontig_25.94, evm.TU.supercontig_25.97, evm.TU.supercontig_250.10, evm.TU.supercontig_250.15, evm.TU.supercontig_250.5, evm.TU.supercontig_250.7, evm.TU.supercontig_251.2, evm.TU.supercontig_2511.2, evm.TU.supercontig_2514.1, evm.TU.supercontig_2515.1, evm.TU.supercontig_252.17, evm.TU.supercontig_252.18, evm.TU.supercontig_252.19, evm.TU.supercontig_252.4, evm.TU.supercontig_252.8, evm.TU.supercontig_2527.1, evm.TU.supercontig_254.4, evm.TU.supercontig_254.6, evm.TU.supercontig_255.2,
evm.TU.supercontig_2554.1, evm.TU.supercontig_257.1, evm.TU.supercontig_257.2, evm.TU.supercontig_257.4, evm.TU.supercontig_2570.1, evm.TU.supercontig_258.10, evm.TU.supercontig_2592.1, evm.TU.supercontig_26.108, evm.TU.supercontig_26.109, evm.TU.supercontig_26.11, evm.TU.supercontig_26.117, evm.TU.supercontig_26.127, evm.TU.supercontig_26.128, evm.TU.supercontig_26.139, evm.TU.supercontig_26.147, evm.TU.supercontig_26.150, evm.TU.supercontig_26.156, evm.TU.supercontig_26.160, evm.TU.supercontig_26.161, evm.TU.supercontig_26.186, evm.TU.supercontig_26.190, evm.TU.supercontig_26.192, evm.TU.supercontig_26.198, evm.TU.supercontig_26.209, evm.TU.supercontig_26.213,
evm.TU.supercontig_26.218, evm.TU.supercontig_26.219, evm.TU.supercontig_26.222, evm.TU.supercontig_26.229, evm.TU.supercontig_26.23, evm.TU.supercontig_26.238, evm.TU.supercontig_26.24, evm.TU.supercontig_26.240, evm.TU.supercontig_26.248, evm.TU.supercontig_26.249, evm.TU.supercontig_26.25, evm.TU.supercontig_26.261, evm.TU.supercontig_26.262, evm.TU.supercontig_26.263, evm.TU.supercontig_26.267, evm.TU.supercontig_26.27, evm.TU.supercontig_26.271, evm.TU.supercontig_26.272, evm.TU.supercontig_26.277, evm.TU.supercontig_26.280, evm.TU.supercontig_26.282, evm.TU.supercontig_26.289, evm.TU.supercontig_26.29, evm.TU.supercontig_26.294, evm.TU.supercontig_26.3,
evm.TU.supercontig_26.303, evm.TU.supercontig_26.306, evm.TU.supercontig_26.315, evm.TU.supercontig_26.316, evm.TU.supercontig_26.317, evm.TU.supercontig_26.33, evm.TU.supercontig_26.38, evm.TU.supercontig_26.40, evm.TU.supercontig_26.42, evm.TU.supercontig_26.43, evm.TU.supercontig_26.44, evm.TU.supercontig_26.46, evm.TU.supercontig_26.5, evm.TU.supercontig_26.50, evm.TU.supercontig_26.6, evm.TU.supercontig_26.66, evm.TU.supercontig_26.75, evm.TU.supercontig_26.80, evm.TU.supercontig_26.94, evm.TU.supercontig_26.99, evm.TU.supercontig_260.1, evm.TU.supercontig_260.6, evm.TU.supercontig_2600.1, evm.TU.supercontig_261.5, evm.TU.supercontig_2619.1,
evm.TU.supercontig_263.1, evm.TU.supercontig_263.17, evm.TU.supercontig_263.2, evm.TU.supercontig_263.28, evm.TU.supercontig_263.31, evm.TU.supercontig_263.7, evm.TU.supercontig_264.1, evm.TU.supercontig_264.16, evm.TU.supercontig_264.17, evm.TU.supercontig_264.2, evm.TU.supercontig_264.9, evm.TU.supercontig_2646.1, evm.TU.supercontig_265.2, evm.TU.supercontig_265.5, evm.TU.supercontig_266.5, evm.TU.supercontig_2660.1, evm.TU.supercontig_267.1, evm.TU.supercontig_269.1, evm.TU.supercontig_269.2, evm.TU.supercontig_2692.2, evm.TU.supercontig_27.108, evm.TU.supercontig_27.114, evm.TU.supercontig_27.116, evm.TU.supercontig_27.117, evm.TU.supercontig_27.128,
evm.TU.supercontig_27.133, evm.TU.supercontig_27.135, evm.TU.supercontig_27.138, evm.TU.supercontig_27.140, evm.TU.supercontig_27.141, evm.TU.supercontig_27.160, evm.TU.supercontig_27.161, evm.TU.supercontig_27.164, evm.TU.supercontig_27.165, evm.TU.supercontig_27.168, evm.TU.supercontig_27.17, evm.TU.supercontig_27.170, evm.TU.supercontig_27.171, evm.TU.supercontig_27.18, evm.TU.supercontig_27.182, evm.TU.supercontig_27.183, evm.TU.supercontig_27.186, evm.TU.supercontig_27.187, evm.TU.supercontig_27.19, evm.TU.supercontig_27.190, evm.TU.supercontig_27.192, evm.TU.supercontig_27.194, evm.TU.supercontig_27.196, evm.TU.supercontig_27.200, evm.TU.supercontig_27.205,
evm.TU.supercontig_27.212, evm.TU.supercontig_27.216, evm.TU.supercontig_27.228, evm.TU.supercontig_27.239, evm.TU.supercontig_27.251, evm.TU.supercontig_27.252, evm.TU.supercontig_27.29, evm.TU.supercontig_27.32, evm.TU.supercontig_27.49, evm.TU.supercontig_27.5, evm.TU.supercontig_27.61, evm.TU.supercontig_27.62, evm.TU.supercontig_27.67, evm.TU.supercontig_27.72, evm.TU.supercontig_27.74, evm.TU.supercontig_27.8, evm.TU.supercontig_27.80, evm.TU.supercontig_27.84, evm.TU.supercontig_27.89, evm.TU.supercontig_27.90, evm.TU.supercontig_2702.1, evm.TU.supercontig_271.6, evm.TU.supercontig_2719.1, evm.TU.supercontig_272.6, evm.TU.supercontig_2720.1,
evm.TU.supercontig_273.7, evm.TU.supercontig_2747.1, evm.TU.supercontig_276.4, evm.TU.supercontig_277.11, evm.TU.supercontig_277.16, evm.TU.supercontig_277.2, evm.TU.supercontig_277.4, evm.TU.supercontig_2799.1, evm.TU.supercontig_28.1, evm.TU.supercontig_28.10, evm.TU.supercontig_28.101, evm.TU.supercontig_28.104, evm.TU.supercontig_28.107, evm.TU.supercontig_28.109, evm.TU.supercontig_28.126, evm.TU.supercontig_28.14, evm.TU.supercontig_28.142, evm.TU.supercontig_28.143, evm.TU.supercontig_28.155, evm.TU.supercontig_28.161, evm.TU.supercontig_28.18, evm.TU.supercontig_28.2, evm.TU.supercontig_28.25, evm.TU.supercontig_28.26, evm.TU.supercontig_28.29,
evm.TU.supercontig_28.35, evm.TU.supercontig_28.43, evm.TU.supercontig_28.44, evm.TU.supercontig_28.53, evm.TU.supercontig_28.55, evm.TU.supercontig_28.56, evm.TU.supercontig_28.68, evm.TU.supercontig_28.76, evm.TU.supercontig_28.8, evm.TU.supercontig_28.9, evm.TU.supercontig_28.96, evm.TU.supercontig_28.98, evm.TU.supercontig_28.99, evm.TU.supercontig_2804.2, evm.TU.supercontig_282.11, evm.TU.supercontig_282.12, evm.TU.supercontig_2827.1, evm.TU.supercontig_284.10, evm.TU.supercontig_284.7, evm.TU.supercontig_284.8, evm.TU.supercontig_285.2, evm.TU.supercontig_285.3, evm.TU.supercontig_285.6, evm.TU.supercontig_286.10, evm.TU.supercontig_286.12,
evm.TU.supercontig_286.4, evm.TU.supercontig_286.5, evm.TU.supercontig_289.1, evm.TU.supercontig_29.108, evm.TU.supercontig_29.115, evm.TU.supercontig_29.124, evm.TU.supercontig_29.126, evm.TU.supercontig_29.13, evm.TU.supercontig_29.132, evm.TU.supercontig_29.135, evm.TU.supercontig_29.136, evm.TU.supercontig_29.139, evm.TU.supercontig_29.148, evm.TU.supercontig_29.157, evm.TU.supercontig_29.163, evm.TU.supercontig_29.166, evm.TU.supercontig_29.167, evm.TU.supercontig_29.17, evm.TU.supercontig_29.18, evm.TU.supercontig_29.22, evm.TU.supercontig_29.29, evm.TU.supercontig_29.30, evm.TU.supercontig_29.4, evm.TU.supercontig_29.45, evm.TU.supercontig_29.46,
evm.TU.supercontig_29.53, evm.TU.supercontig_29.55, evm.TU.supercontig_29.56, evm.TU.supercontig_29.57, evm.TU.supercontig_29.60, evm.TU.supercontig_29.63, evm.TU.supercontig_29.64, evm.TU.supercontig_29.73, evm.TU.supercontig_29.78, evm.TU.supercontig_29.79, evm.TU.supercontig_29.80, evm.TU.supercontig_29.81, evm.TU.supercontig_29.82, evm.TU.supercontig_29.83, evm.TU.supercontig_29.91, evm.TU.supercontig_29.98, evm.TU.supercontig_2900.2, evm.TU.supercontig_2900.3, evm.TU.supercontig_291.1, evm.TU.supercontig_2911.1, evm.TU.supercontig_292.3, evm.TU.supercontig_292.7, evm.TU.supercontig_2946.1, evm.TU.supercontig_297.3, evm.TU.supercontig_2974.2,
evm.TU.supercontig_2979.1, evm.TU.supercontig_3.10, evm.TU.supercontig_3.101, evm.TU.supercontig_3.104, evm.TU.supercontig_3.106, evm.TU.supercontig_3.109, evm.TU.supercontig_3.115, evm.TU.supercontig_3.116, evm.TU.supercontig_3.120, evm.TU.supercontig_3.122, evm.TU.supercontig_3.130, evm.TU.supercontig_3.133, evm.TU.supercontig_3.134, evm.TU.supercontig_3.140, evm.TU.supercontig_3.144, evm.TU.supercontig_3.145, evm.TU.supercontig_3.148, evm.TU.supercontig_3.15, evm.TU.supercontig_3.150, evm.TU.supercontig_3.156, evm.TU.supercontig_3.164, evm.TU.supercontig_3.170, evm.TU.supercontig_3.171, evm.TU.supercontig_3.175, evm.TU.supercontig_3.176,
evm.TU.supercontig_3.180, evm.TU.supercontig_3.181, evm.TU.supercontig_3.189, evm.TU.supercontig_3.191, evm.TU.supercontig_3.194, evm.TU.supercontig_3.195, evm.TU.supercontig_3.2, evm.TU.supercontig_3.20, evm.TU.supercontig_3.201, evm.TU.supercontig_3.206, evm.TU.supercontig_3.207, evm.TU.supercontig_3.218, evm.TU.supercontig_3.22, evm.TU.supercontig_3.220, evm.TU.supercontig_3.23, evm.TU.supercontig_3.234, evm.TU.supercontig_3.241, evm.TU.supercontig_3.247, evm.TU.supercontig_3.250, evm.TU.supercontig_3.263, evm.TU.supercontig_3.264, evm.TU.supercontig_3.265, evm.TU.supercontig_3.272, evm.TU.supercontig_3.291, evm.TU.supercontig_3.308,
evm.TU.supercontig_3.313, evm.TU.supercontig_3.318, evm.TU.supercontig_3.325, evm.TU.supercontig_3.329, evm.TU.supercontig_3.340, evm.TU.supercontig_3.352, evm.TU.supercontig_3.355, evm.TU.supercontig_3.357, evm.TU.supercontig_3.358, evm.TU.supercontig_3.366, evm.TU.supercontig_3.371, evm.TU.supercontig_3.377, evm.TU.supercontig_3.379, evm.TU.supercontig_3.380, evm.TU.supercontig_3.382, evm.TU.supercontig_3.388, evm.TU.supercontig_3.392, evm.TU.supercontig_3.393, evm.TU.supercontig_3.398, evm.TU.supercontig_3.40, evm.TU.supercontig_3.402, evm.TU.supercontig_3.403, evm.TU.supercontig_3.406, evm.TU.supercontig_3.408, evm.TU.supercontig_3.410,
evm.TU.supercontig_3.414, evm.TU.supercontig_3.417, evm.TU.supercontig_3.42, evm.TU.supercontig_3.420, evm.TU.supercontig_3.428, evm.TU.supercontig_3.43, evm.TU.supercontig_3.450, evm.TU.supercontig_3.463, evm.TU.supercontig_3.467, evm.TU.supercontig_3.470, evm.TU.supercontig_3.472, evm.TU.supercontig_3.48, evm.TU.supercontig_3.480, evm.TU.supercontig_3.486, evm.TU.supercontig_3.487, evm.TU.supercontig_3.489, evm.TU.supercontig_3.491, evm.TU.supercontig_3.51, evm.TU.supercontig_3.519, evm.TU.supercontig_3.52, evm.TU.supercontig_3.53, evm.TU.supercontig_3.7, evm.TU.supercontig_3.85, evm.TU.supercontig_3.87, evm.TU.supercontig_3.93,
evm.TU.supercontig_3.97, evm.TU.supercontig_3.99, evm.TU.supercontig_30.103, evm.TU.supercontig_30.104, evm.TU.supercontig_30.105, evm.TU.supercontig_30.109, evm.TU.supercontig_30.111, evm.TU.supercontig_30.112, evm.TU.supercontig_30.113, evm.TU.supercontig_30.122, evm.TU.supercontig_30.125, evm.TU.supercontig_30.126, evm.TU.supercontig_30.131, evm.TU.supercontig_30.138, evm.TU.supercontig_30.139, evm.TU.supercontig_30.14, evm.TU.supercontig_30.141, evm.TU.supercontig_30.143, evm.TU.supercontig_30.144, evm.TU.supercontig_30.15, evm.TU.supercontig_30.152, evm.TU.supercontig_30.156, evm.TU.supercontig_30.16, evm.TU.supercontig_30.163, evm.TU.supercontig_30.17,
evm.TU.supercontig_30.2, evm.TU.supercontig_30.21, evm.TU.supercontig_30.22, evm.TU.supercontig_30.24, evm.TU.supercontig_30.25, evm.TU.supercontig_30.39, evm.TU.supercontig_30.45, evm.TU.supercontig_30.48, evm.TU.supercontig_30.55, evm.TU.supercontig_30.56, evm.TU.supercontig_30.57, evm.TU.supercontig_30.58, evm.TU.supercontig_30.59, evm.TU.supercontig_30.63, evm.TU.supercontig_30.67, evm.TU.supercontig_30.69, evm.TU.supercontig_30.71, evm.TU.supercontig_30.73, evm.TU.supercontig_30.81, evm.TU.supercontig_30.82, evm.TU.supercontig_30.94, evm.TU.supercontig_30.97, evm.TU.supercontig_300.1, evm.TU.supercontig_300.3, evm.TU.supercontig_3006.2,
evm.TU.supercontig_301.8, evm.TU.supercontig_3019.2, evm.TU.supercontig_302.3, evm.TU.supercontig_303.2, evm.TU.supercontig_303.3, evm.TU.supercontig_303.5, evm.TU.supercontig_303.8, evm.TU.supercontig_3042.1, evm.TU.supercontig_305.4, evm.TU.supercontig_305.5, evm.TU.supercontig_305.7, evm.TU.supercontig_3064.2, evm.TU.supercontig_3079.1, evm.TU.supercontig_308.1, evm.TU.supercontig_3092.1, evm.TU.supercontig_31.111, evm.TU.supercontig_31.112, evm.TU.supercontig_31.13, evm.TU.supercontig_31.15, evm.TU.supercontig_31.22, evm.TU.supercontig_31.29, evm.TU.supercontig_31.43, evm.TU.supercontig_31.67, evm.TU.supercontig_31.8, evm.TU.supercontig_31.85,
evm.TU.supercontig_31.91, evm.TU.supercontig_3109.1, evm.TU.supercontig_313.1, evm.TU.supercontig_314.5, evm.TU.supercontig_314.6, evm.TU.supercontig_315.1, evm.TU.supercontig_3163.1, evm.TU.supercontig_3165.1, evm.TU.supercontig_3165.2, evm.TU.supercontig_318.4, evm.TU.supercontig_318.6, evm.TU.supercontig_319.1, evm.TU.supercontig_32.1, evm.TU.supercontig_32.10, evm.TU.supercontig_32.106, evm.TU.supercontig_32.108, evm.TU.supercontig_32.109, evm.TU.supercontig_32.111, evm.TU.supercontig_32.114, evm.TU.supercontig_32.116, evm.TU.supercontig_32.121, evm.TU.supercontig_32.139, evm.TU.supercontig_32.14, evm.TU.supercontig_32.144, evm.TU.supercontig_32.148,
evm.TU.supercontig_32.15, evm.TU.supercontig_32.151, evm.TU.supercontig_32.152, evm.TU.supercontig_32.165, evm.TU.supercontig_32.24, evm.TU.supercontig_32.25, evm.TU.supercontig_32.29, evm.TU.supercontig_32.38, evm.TU.supercontig_32.44, evm.TU.supercontig_32.45, evm.TU.supercontig_32.52, evm.TU.supercontig_32.73, evm.TU.supercontig_32.91, evm.TU.supercontig_32.95, evm.TU.supercontig_320.3, evm.TU.supercontig_3206.1, evm.TU.supercontig_3228.1, evm.TU.supercontig_3234.1, evm.TU.supercontig_3257.1, evm.TU.supercontig_326.2, evm.TU.supercontig_327.3, evm.TU.supercontig_3272.1, evm.TU.supercontig_328.4, evm.TU.supercontig_328.5, evm.TU.supercontig_3291.1,
evm.TU.supercontig_33.1, evm.TU.supercontig_33.101, evm.TU.supercontig_33.104, evm.TU.supercontig_33.107, evm.TU.supercontig_33.116, evm.TU.supercontig_33.118, evm.TU.supercontig_33.12, evm.TU.supercontig_33.121, evm.TU.supercontig_33.125, evm.TU.supercontig_33.136, evm.TU.supercontig_33.137, evm.TU.supercontig_33.139, evm.TU.supercontig_33.15, evm.TU.supercontig_33.151, evm.TU.supercontig_33.176, evm.TU.supercontig_33.177, evm.TU.supercontig_33.179, evm.TU.supercontig_33.191, evm.TU.supercontig_33.194, evm.TU.supercontig_33.20, evm.TU.supercontig_33.200, evm.TU.supercontig_33.204, evm.TU.supercontig_33.206, evm.TU.supercontig_33.207, evm.TU.supercontig_33.22,
evm.TU.supercontig_33.29, evm.TU.supercontig_33.34, evm.TU.supercontig_33.36, evm.TU.supercontig_33.37, evm.TU.supercontig_33.40, evm.TU.supercontig_33.41, evm.TU.supercontig_33.43, evm.TU.supercontig_33.49, evm.TU.supercontig_33.50, evm.TU.supercontig_33.55, evm.TU.supercontig_33.62, evm.TU.supercontig_33.63, evm.TU.supercontig_33.66, evm.TU.supercontig_33.69, evm.TU.supercontig_33.70, evm.TU.supercontig_33.73, evm.TU.supercontig_33.74, evm.TU.supercontig_33.79, evm.TU.supercontig_33.8, evm.TU.supercontig_33.86, evm.TU.supercontig_33.96, evm.TU.supercontig_33.98, evm.TU.supercontig_330.2, evm.TU.supercontig_3303.1, evm.TU.supercontig_332.1,
evm.TU.supercontig_3337.1, evm.TU.supercontig_334.1, evm.TU.supercontig_335.4, evm.TU.supercontig_336.7, evm.TU.supercontig_336.9, evm.TU.supercontig_3362.1, evm.TU.supercontig_3363.1, evm.TU.supercontig_3367.1, evm.TU.supercontig_337.2, evm.TU.supercontig_337.3, evm.TU.supercontig_3383.1, evm.TU.supercontig_3389.1, evm.TU.supercontig_34.121, evm.TU.supercontig_34.132, evm.TU.supercontig_34.14, evm.TU.supercontig_34.142, evm.TU.supercontig_34.150, evm.TU.supercontig_34.161, evm.TU.supercontig_34.192, evm.TU.supercontig_34.199, evm.TU.supercontig_34.203, evm.TU.supercontig_34.208, evm.TU.supercontig_34.212, evm.TU.supercontig_34.217, evm.TU.supercontig_34.24,
evm.TU.supercontig_34.49, evm.TU.supercontig_34.53, evm.TU.supercontig_34.57, evm.TU.supercontig_34.67, evm.TU.supercontig_34.70, evm.TU.supercontig_34.73, evm.TU.supercontig_34.74, evm.TU.supercontig_34.75, evm.TU.supercontig_34.79, evm.TU.supercontig_34.80, evm.TU.supercontig_34.84, evm.TU.supercontig_34.86, evm.TU.supercontig_34.87, evm.TU.supercontig_34.92, evm.TU.supercontig_34.93, evm.TU.supercontig_34.95, evm.TU.supercontig_34.96, evm.TU.supercontig_34.97, evm.TU.supercontig_340.1, evm.TU.supercontig_340.5, evm.TU.supercontig_341.1, evm.TU.supercontig_341.3, evm.TU.supercontig_342.1, evm.TU.supercontig_343.2, evm.TU.supercontig_343.5,
evm.TU.supercontig_344.2, evm.TU.supercontig_346.1, evm.TU.supercontig_3461.1, evm.TU.supercontig_347.1, evm.TU.supercontig_348.4, evm.TU.supercontig_35.13, evm.TU.supercontig_35.15, evm.TU.supercontig_35.17, evm.TU.supercontig_35.18, evm.TU.supercontig_35.20, evm.TU.supercontig_35.34, evm.TU.supercontig_35.57, evm.TU.supercontig_35.60, evm.TU.supercontig_35.65, evm.TU.supercontig_35.7, evm.TU.supercontig_35.70, evm.TU.supercontig_35.75, evm.TU.supercontig_35.83, evm.TU.supercontig_35.86, evm.TU.supercontig_35.95, evm.TU.supercontig_350.4, evm.TU.supercontig_351.3, evm.TU.supercontig_3513.1, evm.TU.supercontig_352.5, evm.TU.supercontig_3520.1,
evm.TU.supercontig_353.4, evm.TU.supercontig_353.5, evm.TU.supercontig_3559.1, evm.TU.supercontig_357.10, evm.TU.supercontig_357.3, evm.TU.supercontig_357.9, evm.TU.supercontig_36.106, evm.TU.supercontig_36.107, evm.TU.supercontig_36.108, evm.TU.supercontig_36.113, evm.TU.supercontig_36.117, evm.TU.supercontig_36.12, evm.TU.supercontig_36.124, evm.TU.supercontig_36.129, evm.TU.supercontig_36.13, evm.TU.supercontig_36.130, evm.TU.supercontig_36.133, evm.TU.supercontig_36.134, evm.TU.supercontig_36.135, evm.TU.supercontig_36.140, evm.TU.supercontig_36.141, evm.TU.supercontig_36.142, evm.TU.supercontig_36.143, evm.TU.supercontig_36.147, evm.TU.supercontig_36.151,
evm.TU.supercontig_36.154, evm.TU.supercontig_36.156, evm.TU.supercontig_36.159, evm.TU.supercontig_36.163, evm.TU.supercontig_36.166, evm.TU.supercontig_36.170, evm.TU.supercontig_36.171, evm.TU.supercontig_36.179, evm.TU.supercontig_36.180, evm.TU.supercontig_36.183, evm.TU.supercontig_36.186, evm.TU.supercontig_36.187, evm.TU.supercontig_36.190, evm.TU.supercontig_36.192, evm.TU.supercontig_36.195, evm.TU.supercontig_36.197, evm.TU.supercontig_36.2, evm.TU.supercontig_36.26, evm.TU.supercontig_36.30, evm.TU.supercontig_36.31, evm.TU.supercontig_36.32, evm.TU.supercontig_36.42, evm.TU.supercontig_36.44, evm.TU.supercontig_36.46, evm.TU.supercontig_36.6,
evm.TU.supercontig_36.67, evm.TU.supercontig_36.8, evm.TU.supercontig_360.2, evm.TU.supercontig_360.5, evm.TU.supercontig_3603.1, evm.TU.supercontig_361.3, evm.TU.supercontig_363.1, evm.TU.supercontig_363.2, evm.TU.supercontig_363.4, evm.TU.supercontig_366.2, evm.TU.supercontig_367.1, evm.TU.supercontig_37.100, evm.TU.supercontig_37.101, evm.TU.supercontig_37.107, evm.TU.supercontig_37.108, evm.TU.supercontig_37.109, evm.TU.supercontig_37.110, evm.TU.supercontig_37.111, evm.TU.supercontig_37.112, evm.TU.supercontig_37.126, evm.TU.supercontig_37.129, evm.TU.supercontig_37.133, evm.TU.supercontig_37.135, evm.TU.supercontig_37.138, evm.TU.supercontig_37.139,
evm.TU.supercontig_37.141, evm.TU.supercontig_37.146, evm.TU.supercontig_37.15, evm.TU.supercontig_37.152, evm.TU.supercontig_37.155, evm.TU.supercontig_37.166, evm.TU.supercontig_37.170, evm.TU.supercontig_37.174, evm.TU.supercontig_37.176, evm.TU.supercontig_37.179, evm.TU.supercontig_37.186, evm.TU.supercontig_37.188, evm.TU.supercontig_37.194, evm.TU.supercontig_37.198, evm.TU.supercontig_37.20, evm.TU.supercontig_37.203, evm.TU.supercontig_37.207, evm.TU.supercontig_37.208, evm.TU.supercontig_37.209, evm.TU.supercontig_37.213, evm.TU.supercontig_37.218, evm.TU.supercontig_37.220, evm.TU.supercontig_37.28, evm.TU.supercontig_37.30, evm.TU.supercontig_37.40,
evm.TU.supercontig_37.58, evm.TU.supercontig_37.65, evm.TU.supercontig_37.72, evm.TU.supercontig_37.74, evm.TU.supercontig_37.78, evm.TU.supercontig_37.85, evm.TU.supercontig_37.87, evm.TU.supercontig_37.9, evm.TU.supercontig_37.90, evm.TU.supercontig_37.92, evm.TU.supercontig_370.9, evm.TU.supercontig_3702.1, evm.TU.supercontig_371.3, evm.TU.supercontig_372.2, evm.TU.supercontig_373.3, evm.TU.supercontig_373.4, evm.TU.supercontig_373.5, evm.TU.supercontig_373.6, evm.TU.supercontig_375.4, evm.TU.supercontig_376.4, evm.TU.supercontig_376.5, evm.TU.supercontig_38.14, evm.TU.supercontig_38.16, evm.TU.supercontig_38.18, evm.TU.supercontig_38.27,
evm.TU.supercontig_38.45, evm.TU.supercontig_38.55, evm.TU.supercontig_38.60, evm.TU.supercontig_38.62, evm.TU.supercontig_38.68, evm.TU.supercontig_38.71, evm.TU.supercontig_38.75, evm.TU.supercontig_38.80, evm.TU.supercontig_38.84, evm.TU.supercontig_380.1, evm.TU.supercontig_3814.1, evm.TU.supercontig_383.3, evm.TU.supercontig_383.4, evm.TU.supercontig_386.1, evm.TU.supercontig_386.6, evm.TU.supercontig_3890.1, evm.TU.supercontig_39.1, evm.TU.supercontig_39.102, evm.TU.supercontig_39.108, evm.TU.supercontig_39.109, evm.TU.supercontig_39.110, evm.TU.supercontig_39.114, evm.TU.supercontig_39.115, evm.TU.supercontig_39.14, evm.TU.supercontig_39.18
